EMBL GEMs Granulicella mallensis MP5ACTX8: Nucleotide Metabolism
Organism: Granulicella mallensis MP5ACTX8
3 reactions and 3 genes.
The model file names no subsystems; reactions are grouped by the subsystem or pathway that their identifiers have in BiGG, VMH, KEGG or MetaCyc, so a group may be only a fragment of its pathway.

- AMP + Inorganic triphosphate ⇌ ADP + Diphosphate in the cytosol. Adenylate kinase (Inorganic triphosphate) (EC 2.7.4.3), encoded by WP_014263828.1.
- ATP + Ammonium + UTP → ADP + CTP + 2 H+ + Phosphate in the cytosol. CTP synthase  NH3 (EC 6.3.4.2), encoded by WP_014267468.1.
- H+ + H2O + 5-Methylcytosine ⇌ Ammonium + Thymine in the cytosol. 5-Methylcytosine aminohydrolase (EC 3.5.4.1), encoded by WP_014264490.1.